Lysine biosynthesis in unclassified Ruminococcaceae (metagenomic species pangenome msp_1267)
Subsystem of Gut microbiome atlas model msp_1267, a genome-scale metabolic model of unclassified Ruminococcaceae (metagenomic species pangenome msp_1267). It holds 12 reactions.
The model file names no subsystems; reactions are grouped by the subsystem or pathway that their identifiers have in BiGG, VMH, KEGG or MetaCyc, so a group may be only a fragment of its pathway.

- 2-Oxoglutarate + L-2-Aminoadipate ⇌ L-Glutamate + 2-Oxoadipate in the cytosol. L-2-Aminoadipate:2-oxoglutarate aminotransferase (EC 2.6.1.39), no gene assigned.
- 2-Oxoglutarate + N-acetyl-LL-2,6-diaminopimelate ⇌ L-Glutamate + L-2-Acetamido-6-oxopimelate in the cytosol. Acetyl-L,L-diaminopimelate aminotransferase (EC 2.6.1.-), no gene assigned.
- 2-Oxoglutarate + N-Succinyl-L-2,6-diaminopimelate ⇌ L-Glutamate + N-Succinyl-L-2-amino-6-oxopimelate in the cytosol. N-Succinyl-L-2,6-diaminoheptanedioate:2-ocoglytarate (EC 2.6.1.17), no gene assigned.
- H2O + Acetyl-CoA + tetrahydrodipicolinate ⇌ CoA + L-2-Acetamido-6-oxopimelate in the cytosol. Acetyl-CoA:L-2,3,4,5-tetrahydrodipicolinate N2-acetyltransferase (EC 2.3.1.89), no gene assigned.
- H2O + N-acetyl-LL-2,6-diaminopimelate → Acetate + LL-2,6-Diaminopimelate in the cytosol. N6-Acetyl-LL-2,6-diaminoheptanedioate amidohydrolase (EC 3.5.1.47), no gene assigned.
- LL-2,6-Diaminopimelate ⇌ meso-2,6-Diaminopimelate in the cytosol. LL-2,6-Diaminoheptanedioate 2-epimerase (EC 5.1.1.7), no gene assigned.
- H+ + meso-2,6-Diaminopimelate → CO2 + L-Lysine in the cytosol. meso-2,6-Diaminoheptanedioate carboxy-lyase (EC 4.1.1.20), no gene assigned.
- ATP + meso-2,6-Diaminopimelate + UDP-N-acetylmuramoyl-L-alanyl-D-glutamate → ADP + Phosphate + H+ + UDP-N-acetylmuramoyl-L-alanyl-D-gamma-glutamyl-meso-2-6-diaminopimelate in the cytosol. UDP-N-acetylmuramoyl-L-alanyl-D-glutamate:meso-2,6- (EC 6.3.2.13), no gene assigned.
- ATP + Ala-Ala + UDP-N-acetylmuramoyl-L-alanyl-D-gamma-glutamyl-meso-2-6-diaminopimelate → ADP + Phosphate + H+ + UDP-N-acetylmuramoyl-L-alanyl-D-glutamyl-6-carboxy-L-lysyl-D-alanyl- D-alanine in the cytosol. UDP-N-acetylmuramoyl-L-alanyl-D-glutamyl-meso-2,6- (EC 6.3.2.10, 6.3.2.15), no gene assigned.
- 2-Oxoglutarate + LL-2,6-Diaminopimelate → H2O + L-Glutamate + H+ + tetrahydrodipicolinate in the cytosol. LL-2,6-diaminoheptanedioate:2-oxoglutarate aminotransferase (EC 2.6.1.83), no gene assigned.
- NAD + tetrahydrodipicolinate ⇌ NADH + H+ + Dihydrodipicolinate in the cytosol. 2,3,4,5-Tetrahydrodipicolinate:NAD+ oxidoreductase (EC 1.3.1.26), no gene assigned.
- NADP + tetrahydrodipicolinate ⇌ NADPH + H+ + Dihydrodipicolinate in the cytosol. 2,3,4,5-Tetrahydrodipicolinate:NADP+ oxidoreductase (EC 1.3.1.26), no gene assigned.